# Manes.07G011600 targets

Organism: Manihot esculenta
Source: PlantRegMap
Method: promoter scan with the factor's binding motif, no further support

Genes with the motif in their promoter (608):
Manes.02G189700, Manes.07G072700, Manes.03G051900, Manes.01G100000, Manes.14G058000, Manes.08G012200, Manes.06G155400, Manes.02G014700, Manes.07G043400, Manes.06G063600, Manes.04G067700, Manes.18G101100, Manes.05G122800, Manes.03G101700, Manes.17G030000, Manes.10G034600, Manes.10G013800, Manes.03G149900, Manes.12G134700, Manes.15G051300, Manes.12G144600, Manes.15G158100, Manes.06G011000, Manes.18G059200, Manes.10G058700,
Manes.02G060900, Manes.02G034800, Manes.05G083200, Manes.13G024600, Manes.04G095300, Manes.14G043600, Manes.12G010100, Manes.02G225800, Manes.12G094700, Manes.13G056500, Manes.05G094900, Manes.16G102800, Manes.02G117200, Manes.15G152500, Manes.02G036700, Manes.07G012900, Manes.09G154400, Manes.16G036400, Manes.04G030000, Manes.02G094900, Manes.11G060700, Manes.11G067200, Manes.07G009900, Manes.01G072000, Manes.04G021500,
Manes.01G171100, Manes.14G146600, Manes.16G041600, Manes.06G136400, Manes.15G031100, Manes.S017600, Manes.05G030200, Manes.08G161500, Manes.13G101900, Manes.06G080100, Manes.12G078400, Manes.06G011500, Manes.01G228000, Manes.02G145500, Manes.07G095400, Manes.09G003200, Manes.16G068800, Manes.04G153000, Manes.06G083200, Manes.15G132900, Manes.17G036400, Manes.03G154100, Manes.05G063700, Manes.09G051500, Manes.18G102500,
Manes.03G016000, Manes.01G263500, Manes.09G064400, Manes.09G119000, Manes.14G159300, Manes.16G092700, Manes.08G047100, Manes.17G067800, Manes.06G032500, Manes.08G062100, Manes.05G192200, Manes.03G067400, Manes.07G091000, Manes.15G130400, Manes.01G065100, Manes.04G093700, Manes.01G213500, Manes.10G103700, Manes.08G144600, Manes.10G075700, Manes.07G131500, Manes.08G101200, Manes.06G133900, Manes.11G146700, Manes.04G081100,
Manes.11G033600, Manes.15G014400, Manes.17G057200, Manes.04G102500, Manes.02G103000, Manes.03G124200, Manes.02G112800, Manes.17G006100, Manes.10G075100, Manes.01G188400, Manes.02G179900, Manes.05G054000, Manes.15G082000, Manes.02G158400, Manes.06G173300, Manes.12G130800, Manes.12G004400, Manes.06G020900, Manes.18G126500, Manes.13G142000, Manes.01G122900, Manes.07G072000, Manes.03G197300, Manes.12G067400, Manes.07G044600,
Manes.02G216900, Manes.05G169000, Manes.03G091700, Manes.18G141600, Manes.01G050800, Manes.03G179700, Manes.02G087300, Manes.06G086200, Manes.08G114900, Manes.10G009200, Manes.12G069000, Manes.17G072800, Manes.08G067200, Manes.16G055000, Manes.S056600, Manes.02G024100, Manes.05G057400, Manes.01G154400, Manes.14G103700, Manes.01G163600, Manes.02G071400, Manes.13G052100, Manes.10G055700, Manes.03G014800, Manes.12G134500,
Manes.07G142800, Manes.04G048800, Manes.18G126100, Manes.14G091500, Manes.10G071100, Manes.10G112800, Manes.14G169900, Manes.18G010000, Manes.09G168400, Manes.07G045300, Manes.08G098800, Manes.11G018100, Manes.17G033500, Manes.08G165400, Manes.03G163100, Manes.08G011800, Manes.15G168400, Manes.17G030500, Manes.12G001100, Manes.01G098000, Manes.18G065500, Manes.08G019400, Manes.04G037200, Manes.08G017900, Manes.06G138100,
Manes.07G056500, Manes.02G030600, Manes.11G036700, Manes.12G084200, Manes.07G117200, Manes.07G037600, Manes.04G095200, Manes.02G168000, Manes.05G052700, Manes.13G050200, Manes.11G030200, Manes.16G090900, Manes.08G125100, Manes.10G023200, Manes.03G087900, Manes.07G000300, Manes.04G112300, Manes.01G254200, Manes.03G054400, Manes.15G022200, Manes.07G115100, Manes.03G042500, Manes.05G039400, Manes.13G091200, Manes.01G204200,
Manes.03G182400, Manes.S079900, Manes.03G147800, Manes.10G100400, Manes.01G139400, Manes.18G046900, Manes.15G024000, Manes.11G031000, Manes.07G011400, Manes.02G033400, Manes.10G143000, Manes.04G070500, Manes.05G208500, Manes.17G018800, Manes.06G038500, Manes.09G177300, Manes.17G009900, Manes.08G075800, Manes.04G054500, Manes.11G134900, Manes.04G091200, Manes.14G008000, Manes.15G143700, Manes.11G034900, Manes.11G095500,
Manes.04G102400, Manes.18G004500, Manes.S095300, Manes.01G177100, Manes.03G191700, Manes.16G100700, Manes.11G131200, Manes.10G056400, Manes.11G019300, Manes.15G021400, Manes.10G078900, Manes.18G071900, Manes.15G074600, Manes.14G059300, Manes.02G045200, Manes.12G108700, Manes.05G072600, Manes.10G008800, Manes.17G079400, Manes.03G029400, Manes.04G091800, Manes.02G015600, Manes.12G065800, Manes.15G042200, Manes.S096700,
Manes.11G130800, Manes.09G002000, Manes.09G105000, Manes.11G043800, Manes.10G068200, Manes.15G145400, Manes.03G016500, Manes.03G012400, Manes.01G010300, Manes.07G088500, Manes.06G065800, Manes.12G036200, Manes.11G032700, Manes.09G161500, Manes.17G006300, Manes.12G014100, Manes.08G107500, Manes.03G083900, Manes.04G091000, Manes.16G028800, Manes.07G028900, Manes.S111600, Manes.11G078400, Manes.12G103200, Manes.15G173900,
Manes.02G150700, Manes.05G067400, Manes.18G138000, Manes.15G174100, Manes.11G083800, Manes.15G153800, Manes.12G136300, Manes.05G044500, Manes.17G051200, Manes.06G153700, Manes.04G065500, Manes.09G085700, Manes.05G123800, Manes.02G008100, Manes.06G029700, Manes.S018400, Manes.05G061800, Manes.10G079200, Manes.15G130600, Manes.14G058100, Manes.08G020300, Manes.05G071600, Manes.S080800, Manes.17G046000, Manes.14G024200,
Manes.09G074900, Manes.S023400, Manes.15G128200, Manes.03G181400, Manes.11G114300, Manes.05G180400, Manes.05G002600, Manes.04G057900, Manes.06G164300, Manes.02G173000, Manes.06G014400, Manes.16G060500, Manes.S090700, Manes.09G164800, Manes.01G193300, Manes.10G019400, Manes.10G066400, Manes.02G010600, Manes.18G122500, Manes.02G189300, Manes.17G107800, Manes.17G003000, Manes.16G130000, Manes.09G111000, Manes.07G143800,
Manes.14G093000, Manes.11G077300, Manes.13G096300, Manes.08G160300, Manes.03G196800, Manes.17G051600, Manes.07G067500, Manes.10G096700, Manes.09G020400, Manes.07G044200, Manes.09G068300, Manes.09G165500, Manes.08G005400, Manes.18G080800, Manes.15G109400, Manes.12G075900, Manes.01G219600, Manes.12G012700, Manes.07G072200, Manes.15G110200, Manes.14G091300, Manes.03G081800, Manes.09G037200, Manes.12G001800, Manes.01G129600,
Manes.01G109700, Manes.07G109100, Manes.08G079900, Manes.17G007800, Manes.03G015300, Manes.16G052000, Manes.07G127500, Manes.05G118500, Manes.06G088600, Manes.04G133300, Manes.S075900, Manes.02G138000, Manes.14G128000, Manes.18G057200, Manes.17G075100, Manes.10G024300, Manes.03G059400, Manes.S059600, Manes.02G137200, Manes.02G137900, Manes.03G116600, Manes.01G148700, Manes.01G266300, Manes.14G076700, Manes.14G025100,
Manes.07G006800, Manes.07G133600, Manes.09G007700, Manes.02G193100, Manes.06G031800, Manes.05G151000, Manes.02G120700, Manes.12G101000, Manes.08G153800, Manes.14G090000, Manes.02G194000, Manes.16G116700, Manes.05G150300, Manes.05G086600, Manes.01G202400, Manes.09G047600, Manes.11G072000, Manes.14G124800, Manes.18G082500, Manes.03G164400, Manes.03G070100, Manes.06G130100, Manes.06G132700, Manes.01G129900, Manes.09G090800,
Manes.15G011600, Manes.04G130200, Manes.02G147000, Manes.12G056100, Manes.10G015500, Manes.01G222600, Manes.04G003800, Manes.14G121000, Manes.12G139400, Manes.06G141300, Manes.S076200, Manes.05G138300, Manes.03G038000, Manes.05G117900, Manes.08G083300, Manes.02G178600, Manes.10G026500, Manes.17G101700, Manes.S106100, Manes.09G148600, Manes.11G146800, Manes.03G100800, Manes.S017900, Manes.04G075100, Manes.06G011300,
Manes.S084200, Manes.12G154600, Manes.05G135300, Manes.12G131600, Manes.13G068900, Manes.09G068500, Manes.01G146400, Manes.14G140000, Manes.01G164300, Manes.11G022800, Manes.02G157100, Manes.18G068700, Manes.13G138400, Manes.S064700, Manes.13G123900, Manes.15G092800, Manes.14G100000, Manes.01G227800, Manes.15G075400, Manes.06G073500, Manes.04G012600, Manes.09G101300, Manes.04G081600, Manes.10G074700, Manes.06G073600,
Manes.02G055200, Manes.08G069700, Manes.17G007300, Manes.18G045500, Manes.03G176400, Manes.01G215900, Manes.15G038300, Manes.04G107800, Manes.16G084100, Manes.16G041200, Manes.02G081200, Manes.12G020900, Manes.06G136700, Manes.02G132200, Manes.13G033400, Manes.12G104500, Manes.06G037300, Manes.08G080400, Manes.07G012700, Manes.14G114600, Manes.10G029400, Manes.03G167700, Manes.18G126200, Manes.05G160400, Manes.06G009100,
Manes.17G074100, Manes.03G083200, Manes.14G043900, Manes.12G026700, Manes.02G120300, Manes.02G186800, Manes.10G122300, Manes.01G127800, Manes.05G135800, Manes.07G018400, Manes.15G162200, Manes.09G168500, Manes.15G159900, Manes.05G019400, Manes.04G133100, Manes.03G020100, Manes.09G126100, Manes.08G082300, Manes.10G118600, Manes.13G025300, Manes.02G064500, Manes.09G142700, Manes.02G040300, Manes.06G030300, Manes.06G022200,
Manes.11G000100, Manes.17G029500, Manes.15G136900, Manes.12G129300, Manes.06G061000, Manes.09G082000, Manes.15G117400, Manes.16G095800, Manes.14G078100, Manes.09G108400, Manes.11G049000, Manes.12G066000, Manes.15G134100, Manes.07G078000, Manes.10G003900, Manes.17G057300, Manes.01G266700, Manes.03G080500, Manes.07G095700, Manes.13G091400, Manes.15G021500, Manes.01G090600, Manes.18G088800, Manes.02G121100, Manes.02G077700,
Manes.02G005200, Manes.07G134000, Manes.15G024100, Manes.10G042500, Manes.12G117500, Manes.16G133400, Manes.S038700, Manes.07G054200, Manes.10G033400, Manes.02G015500, Manes.17G121400, Manes.10G086800, Manes.12G004000, Manes.11G053600, Manes.08G149300, Manes.14G026200, Manes.15G071200, Manes.04G050700, Manes.14G027500, Manes.06G044700, Manes.10G042800, Manes.08G082200, Manes.07G093200, Manes.17G047600, Manes.05G032400,
Manes.15G030600, Manes.07G121800, Manes.07G047600, Manes.12G038500, Manes.12G100900, Manes.05G152100, Manes.S052000, Manes.12G099700, Manes.04G128500, Manes.03G189500, Manes.09G004900, Manes.03G166800, Manes.11G090600, Manes.09G112900, Manes.01G269000, Manes.06G069100, Manes.17G039400, Manes.17G095800, Manes.07G067300, Manes.01G172800, Manes.04G130700, Manes.09G059100, Manes.12G113200, Manes.14G102400, Manes.17G107100,
Manes.12G049200, Manes.03G182100, Manes.14G016300, Manes.11G012500, Manes.10G015200, Manes.15G032100, Manes.03G182000, Manes.02G116100, Manes.03G136900, Manes.03G091600, Manes.15G092400, Manes.14G158100, Manes.12G019900, Manes.05G207100, Manes.14G122300, Manes.11G113400, Manes.12G041300, Manes.16G117400, Manes.18G126400, Manes.13G057300, Manes.09G081100, Manes.05G173000, Manes.04G141000, Manes.06G040900, Manes.02G042100,
Manes.07G127600, Manes.05G024900, Manes.02G116200, Manes.12G156200, Manes.S093600, Manes.06G062800, Manes.08G136000, Manes.18G103400
